Transport, Outer Membrane in Luteipulveratus mongoliensis MN07 A0370
Subsystem of EMBL GEMs Luteipulveratus mongoliensis MN07 A0370, a genome-scale metabolic model of Luteipulveratus mongoliensis MN07 A0370. It holds 14 reactions and 2 genes.
The model file names no subsystems; reactions are grouped by the subsystem or pathway that their identifiers have in BiGG, VMH, KEGG or MetaCyc, so a group may be only a fragment of its pathway.

reaction | equation | compartment | EC | gene rule | PMID
2OBUTtex: 2-oxobutanoate transport via diffusion (extracellular to periplasm) | 2-Oxobutanoate [extracellular space] <=> 2-Oxobutanoate [periplasm] | several | - | WP_052589338.1 | -
4HBZtex: 4-Hydroxybenzoate transport (extracellular) | 4-Hydroxybenzoate [extracellular space] <=> 4-Hydroxybenzoate [periplasm] | several | - | WP_052589338.1 | -
ADNtex: Adenosine transport via diffusion (extracellular to periplasm) | Adenosine [extracellular space] <=> Adenosine [periplasm] | several | - | - | -
ASO4tex: Arsenate transporter (extracellular to periplasm) | Arsenate [extracellular space] <=> Arsenate [periplasm] | several | - | WP_052589338.1 | -
BTOHtex: Butanol transport via diffusion (extracellular to periplasm) | Butanol [extracellular space] <=> Butanol [periplasm] | several | - | WP_052589338.1 | -
DADNtex: Deoxyadenosine transport via diffusion (extracellular to periplasm) | Deoxyadenosine [extracellular space] <=> Deoxyadenosine [periplasm] | several | - | - | -
DCYTtex: Deoxycytidine transport via diffusion (extracellular to periplasm) | Deoxycytidine [extracellular space] <=> Deoxycytidine [periplasm] | several | - | - | -
GUAtex: Guanine transport via diffusion (extracellular to periplasm) | Guanine [extracellular space] <=> Guanine [periplasm] | several | - | WP_052589338.1 | -
HPAtex: 4-hydroxyphenylacetate transport via diffusion (extracellular to periplasm) | 4-Hydroxyphenylacetate [extracellular space] <=> 4-Hydroxyphenylacetate [periplasm] | several | - | WP_083449954.1 | -
INStex: Inosine transport via diffusion (extracellular to periplasm) | Inosine [extracellular space] <=> Inosine [periplasm] | several | - | - | -
OXFOtex: Oxalate:Formate antiporter (extracellular to periplasm) | Oxalate [extracellular space] <=> Oxalate [periplasm] | several | - | WP_052589338.1 | -
PHEMEtiex: Protoheme transport irreversible out via diffusion (periplasm to extracellular) | Protoheme [periplasm] => Protoheme [extracellular space] | several | - | - | -
TOLtex: Toluene  outer membrane porin transport | Toluene [extracellular space] <=> Toluene [periplasm] | several | - | WP_052589338.1 | -
URItex: Uridine transport via diffusion (extracellular to periplasm) | Uridine [extracellular space] <=> Uridine [periplasm] | several | - | - | -